Organism: Decorospora gaudefroyi. Proteins placed by automatic annotation (unreviewed entries).

Sub-pathway: L-arginine from L-ornithine and carbamoyl phosphate
Step 3 of 3: argininosuccinate lyase (EC 4.3.2.1). Genes: BDW02DRAFT_649375 (A0A6A5K369)
  2-(N(omega)-L-arginino)succinate = fumarate + L-arginine [RHEA:24020]

Sub-pathway: N(2)-acetyl-L-ornithine from L-glutamate
Step 1 of 4: amino-acid N-acetyltransferase (EC 2.3.1.1). Genes: BDW02DRAFT_565090 (A0A6A5KUR5)
  L-glutamate + acetyl-CoA = N-acetyl-L-glutamate + CoA + H(+) [RHEA:24292]
Step 1 of 4: amino-acid N-acetyltransferase (EC 2.3.1.1); glutamate N-acetyltransferase (EC 2.3.1.35). Genes: BDW02DRAFT_574853 (A0A6A5JWS4)
  L-glutamate + acetyl-CoA = N-acetyl-L-glutamate + CoA + H(+) [RHEA:24292]
  N(2)-acetyl-L-ornithine + L-glutamate = N-acetyl-L-glutamate + L-ornithine [RHEA:15349]
Step 2 of 4: acetylglutamate kinase (EC 2.7.2.8). Genes: BDW02DRAFT_574688 (A0A6A5JVX9)
  N-acetyl-L-glutamate + ATP = N-acetyl-L-glutamyl 5-phosphate + ADP [RHEA:14629]

Not placed at a step:
Other members. Genes: BDW02DRAFT_179878 (A0A6A5K3H2), BDW02DRAFT_498065 (A0A6A5KB44)

Pathway: L-arginine biosynthesis (amino-acid biosynthesis) in Decorospora gaudefroyi.
